MapMan bin: Protein modification > phosphorylation > protein serine/threonine phosphatase superfamily > PPP Fe-Zn-dependent phosphatase families > PP1-class phosphatase complex > regulatory component PP1R
Species: Physcomitrium patens
Database: MapMan bin assignment (MapMan store resource 542)
Identifier: 18.4.25.1.1.2
Parent bin: Protein modification > phosphorylation > protein serine/threonine phosphatase superfamily > PPP Fe-Zn-dependent phosphatase families > PP1-class phosphatase complex

Genes assigned to this bin (2):
- pp3c1_38690v3.1
- pp3c2_9120v3.1
